L-lysine degradation via saccharopine pathway in Chryseobacterium koreense CCUG 49689

Class: Amino-acid degradation. Proteins placed by automatic annotation (unreviewed entries).

Sub-pathway: glutaryl-CoA from L-lysine
Step 6 of 6: dihydrolipoyllysine-residue succinyltransferase (EC 2.3.1.61). Genes: ACM44_04375 (A0A0J7J1E2)
  N(6)-[(R)-dihydrolipoyl]-L-lysyl-[protein] + succinyl-CoA = N(6)-[(R)-S(8)-succinyldihydrolipoyl]-L-lysyl-[protein] + CoA [RHEA:15213]
